DIBOA-glucoside biosynthesis

Organism: Brassica rapa ssp. Pekinensis
Source: ChinesecabbageCyc enzyme list, placed on PMN pathways by enzyme name (computationally predicted pathway/genome database)

Identifier: PWY-6949
Synonyms: DIBOA biosynthesis; DIBOA-Glc biosynthesis
Pathway class: Phytoalexin Biosynthesis
Linked pathways: DIMBOA-glucoside biosynthesis
Expected taxonomic range: Magnoliopsida
Expected taxonomic range: Magnoliopsida
References: PMID 11556781, 10385992, 12620350, 9235894, 18192444, 19577780, 10804466, 12239364

Summary (from the reference record of this pathway):
General Background Benzoxazinoids were identified in the early 1960s as secondary metabolites of the grasses (including the major agricultural crops maize (Zea mays), wheat (Triticum aestivum), and rye (Secale cereale)) that function as natural pesticides and exhibit allelopathic properties [PMID 10804466]. Benzoxazinoids are synthesized in two subfamilies of the Poaceae and sporadically in single species of the dicots [PMID 19577780]. They play an important role in defense against pests such as insects, pathogenic fungi and bacteria. The most common benzoxazinoids are DIBOA and DIMBOA. Since the aglycone benzoxazinoids are autotoxic, they are stored in glucosylated forms that have reduced chemical reactivity [PMID 10804466]. The glucosides are stored in the vacuoles [PMID 12239364]. This allows the plants to store the toxic compounds in anticipation of pathogen attacks, prompting the suggestion to name these compounds "phytoanticipins". About This Pathway The synthesis of benzoxazinoids starts with the cleavage of indole-3-glycerol phosphate (an intermediate in tryptophan biosynthesis) to form indole. Indole is a volatile compound and can be used, in conjunction with several terpenoids, to form cocktails of volatile products that are used in parasitic defense [PMID 11556781]. However, indole can be directed to the pathway described here, where is it converted into benzoxazinoids by a series of cytochrome P450-dependent monooxygenases. In successive reactions catalyzed by Bx2, Bx3, Bx4 and Bx5 four oxygen atoms are introduced into the indole moiety, producing DIBOA, whichis glucosylated by the enzymes Bx8 and Bx9, forming DIBOA-β-D-glucoside. DIBOA is the main benzoxazinoid in barley. Some plants, like maize, continue by modifying DIBOA-β-D-glucoside into DIMBOA-β-D-glucoside. This is described in pathway DIMBOA-glucoside biosynthesis.

Reaction steps:
1. (1S,2R)-1-C-(indol-3-yl)glycerol 3-phosphate => indole + D-glyceraldehyde 3-phosphate (EC 4.1.2.8; RXN0-2381)
   enzyme: indoleglycerol phosphate aldolase, encoded by BRAA09G047340.3.5C
2. indole + dioxygen + a reduced [NADPH-hemoprotein reductase] => indolin-2-one + an oxidized [NADPH-hemoprotein reductase] + H2O (EC 1.14.14.153; RXN-6681)
   no enzyme is linked to this step in the database
3. indolin-2-one + dioxygen + a reduced [NADPH-hemoprotein reductase] => 3-hydroxyindolin-2-one + an oxidized [NADPH-hemoprotein reductase] + H2O (EC 1.14.14.157; RXN-6682)
   no enzyme is linked to this step in the database
4. 3-hydroxyindolin-2-one + dioxygen + a reduced [NADPH-hemoprotein reductase] => HBOA + an oxidized [NADPH-hemoprotein reductase] + H2O (EC 1.14.14.109; RXN-6683)
   no enzyme is linked to this step in the database
5. HBOA + dioxygen + a reduced [NADPH-hemoprotein reductase] => DIBOA + an oxidized [NADPH-hemoprotein reductase] + H2O + H+ (EC 1.14.14.110; RXN-6684)
   no enzyme is linked to this step in the database
6. UDP-α-D-glucose + DIBOA => DIBOA-β-D-glucoside + UDP (EC 2.4.1.202; RXN-7021)
   no enzyme is linked to this step in the database

Genes (1): BRAA09G047340.3.5C
